MapMan bin: Protein translocation > nucleus > nucleocytoplasmic transport > RAN GTPase cycle > Ran-activation accessory protein (RanBP1)
Species: Physcomitrium patens
Database: MapMan bin assignment (MapMan store resource 542)
Identifier: 23.5.2.3.3
Parent bin: Protein translocation > nucleus > nucleocytoplasmic transport > RAN GTPase cycle

Genes assigned to this bin (4):
pp3c13_14540v3.1, pp3c3_15740v3.1, pp3c26_8350v3.1, pp3c4_26980v3.1
